# Protein homeostasis > ubiquitin-proteasome system > membrane-associated protein degradation > ER-associated protein degradation (ERAD) > delivery to proteasome > ubiquitin shuttling factor (DSK2)

Organism: Musa acuminata
Source: MapMan bin assignment (PLAZA 5.0)

Genes assigned to this bin (5):
Ma07_g04170, Ma05_g10850, Ma01_g08450, Ma03_g00450, Ma04_g22550

Identifier: 19.2.4.2.4.3
Parent bin: Protein homeostasis > ubiquitin-proteasome system > membrane-associated protein degradation > ER-associated protein degradation (ERAD) > delivery to proteasome
